A KEGG organism pathway
Organism: Propioniciclava sp. MC1595 (Prokaryotes > Bacteria > Actinomycetota > Propioniciclava)
The steps and any description are KEGG's general ones. This genome's genes are matched to them by orthology.

[Reaction sequence 1 (genes listed for only part of it)]
1) 5-(2-Hydroxyethyl)-4-methylthiazole => 4-Methyl-5-(2-phosphooxyethyl)thiazole. ATP + 5-(2-Hydroxyethyl)-4-methylthiazole <=> ADP + 4-Methyl-5-(2-phosphooxyethyl)thiazole (R04448, EC 2.7.1.50). Catalysed by hydroxyethylthiazole kinase: J4N02_16080.
2) New starting compound: 4-Amino-5-hydroxymethyl-2-methylpyrimidine => 4-Amino-2-methyl-5-(phosphooxymethyl)pyrimidine. Reaction R03471. No gene is listed for this step.
3) 4-Amino-2-methyl-5-(phosphooxymethyl)pyrimidine => 4-Amino-5-hydroxymethyl-2-methylpyrimidine diphosphate. Reaction R04509. No gene is listed for this step.
4) 4-Amino-5-hydroxymethyl-2-methylpyrimidine diphosphate + 4-Methyl-5-(2-phosphooxyethyl)thiazole => Thiamin monophosphate. 4-Amino-5-hydroxymethyl-2-methylpyrimidine diphosphate + 4-Methyl-5-(2-phosphooxyethyl)thiazole <=> Diphosphate + Thiamin monophosphate (R03223, EC 2.5.1.3). Catalysed by thiamine-phosphate pyrophosphorylase: J4N02_05495.

[Further reactions]
  4-Amino-5-hydroxymethyl-2-methylpyrimidine diphosphate + 2-(2-Carboxy-4-methylthiazol-5-yl)ethyl phosphate => Thiamin monophosphate. 4-Amino-5-hydroxymethyl-2-methylpyrimidine diphosphate + 2-(2-Carboxy-4-methylthiazol-5-yl)ethyl phosphate <=> Thiamin monophosphate + Diphosphate + CO2 (R10712, EC 2.5.1.3). Catalysed by thiamine-phosphate pyrophosphorylase: J4N02_05495.
  Thiamin monophosphate => Thiamin diphosphate. ATP + Thiamin monophosphate <=> ADP + Thiamin diphosphate (R00617, EC 2.7.4.16). Catalysed by thiamine-monophosphate kinase: J4N02_07470.
  Thiamin monophosphate => Thiamine. Thiamin monophosphate + H2O <=> Thiamine + Orthophosphate (R02135, EC 3.1.3.100). Catalysed by ribosome biogenesis GTPase / thiamine phosphate phosphatase: rsgA (J4N02_09280).
  Thiamin diphosphate => Thiamin monophosphate. Thiamin diphosphate + H2O <=> Thiamin monophosphate + Orthophosphate (R00615, EC 3.6.1.-). Catalysed by ribosome biogenesis GTPase / thiamine phosphate phosphatase: rsgA.
  Thiamin diphosphate => Thiamin triphosphate. Thiamin diphosphate + ADP <=> Thiamin triphosphate + AMP (R11319, EC 2.7.4.3). Catalysed by adenylate kinase: J4N02_12090, J4N02_14630.
  D-Glyceraldehyde 3-phosphate + Pyruvate => 1-Deoxy-D-xylulose 5-phosphate. Pyruvate + D-Glyceraldehyde 3-phosphate <=> 1-Deoxy-D-xylulose 5-phosphate + CO2 (R05636, EC 2.2.1.7). Catalysed by 1-deoxy-D-xylulose-5-phosphate synthase: J4N02_07885.
  [Enzyme]-cysteine + L-Cysteine => [Enzyme]-S-sulfanylcysteine. [Enzyme]-cysteine + L-Cysteine <=> [Enzyme]-S-sulfanylcysteine + L-Alanine (R07460, EC 2.8.1.7). Catalysed by cysteine desulfurase: J4N02_09005.

The pathway described above: Thiamine metabolism - Propioniciclava sp. MC1595
KEGG pathway brt00730
Class: Metabolism > Metabolism of cofactors and vitamins
